EMBL GEMs Ferrimonas marina DSM 16917: Nucleotide Salvage Pathway
Organism: Ferrimonas marina DSM 16917
117 reactions and 71 genes.
The model file names no subsystems; reactions are grouped by the subsystem or pathway that their identifiers have in BiGG, VMH, KEGG or MetaCyc, so a group may be only a fragment of its pathway.

reaction | equation | compartment | EC | gene rule | PMID
23PDE2pp: 2',3'-cyclic-nucleotide phosphodiesterase (UMP) (periplasm) | 2',3'-Cyclic UMP + H2O => 3'-UMP + H+ | periplasm | 3.1.4.16 | WP_067657931.1 | -
3NTD2pp: 3'-nucleotidase (UMP) (periplasm) | 3'-UMP + H2O => Phosphate + Uridine | periplasm | 3.1.3.6 | WP_067657931.1 | -
23PDE4pp: 2',3'-cyclic-nucleotide phosphodiesterase (CMP) (periplasm) | 2',3'-Cyclic CMP + H2O => 3'-cmp + H+ | periplasm | 3.1.4.16 | WP_067657931.1 | -
3NTD4pp: 3'-nucleotidase (CMP) (periplasm) | 3'-cmp + H2O => Cytidine + Phosphate | periplasm | 3.1.3.6 | WP_067657931.1 | -
23PDE7pp: 2',3'-cyclic-nucleotide phosphodiesterase (AMP) (periplasm) | 2',3'-Cyclic AMP + H2O => 3'-AMP + H+ | periplasm | 3.1.4.16 | WP_067657931.1 | -
3NTD7pp: 3'-nucleotidase (AMP) (periplasm) | 3'-AMP + H2O => Adenosine + Phosphate | periplasm | 3.1.3.6 | WP_067657931.1 | -
23PDE9pp: 2',3'-cyclic-nucleotide phosphodiesterase (GMP) (periplasm) | 2',3'-Cyclic GMP + H2O => 3'-GMP + H+ | periplasm | 3.1.4.16 | WP_067657931.1 | -
3NTD9pp: 3'-nucleotidase (GMP) (periplasm) | 3'-GMP + H2O => Guanosine + Phosphate | periplasm | 3.1.3.6 | WP_067657931.1 | -
ADK1: Adenylate kinase | AMP + ATP <=> 2 ADP | cytosol | 2.7.4.3 | WP_067658868.1 | -
ADK3: Adentylate kinase (GTP) | AMP + GTP <=> ADP + GDP | cytosol | 2.7.4.4 | WP_067658868.1 | -
ADNCYC: Adenylate cyclase | ATP => CAMP + Diphosphate | cytosol | 4.6.1.1 | WP_067659760.1 | -
PDE1: 3',5'-cyclic-nucleotide phosphodiesterase | CAMP + H2O => AMP + H+ | cytosol | 3.1.4.53 | WP_067664669.1 | -
ADPRDP: ADPribose diphosphatase | ADPribose + H2O => AMP + 2 H+ + Alpha-D-Ribose 5-phosphate | cytosol | 3.6.1.13 | WP_067660980.1 or WP_082766715.1 | -
AP4AS: Ap4A synthetase | 2 ATP + H+ => P1,P4-Bis(5'-adenosyl) tetraphosphate + Diphosphate | cytosol | 2.7.7 | WP_067657181.1 | -
AP4AH: Ap4A hydrolase | P1,P4-Bis(5'-adenosyl) tetraphosphate + H2O => 2 ADP + 2 H+ | cytosol | 3.6.1.41 | WP_067658390.1 or WP_067665273.1 | -
ATPHs: ATP amine hydrolysis (spontaneous) | ATP + H+ + H2O => ITP + Ammonium | cytosol | 3.5.4.18 | none (spontaneous) | -
ADK4: Adentylate kinase (ITP) | AMP + ITP <=> ADP + IDP | cytosol | - | WP_067658868.1 | -
NTP10: Nucleoside-triphosphatase (ITP) | H2O + ITP => H+ + IDP + Phosphate | cytosol | 3.6.1.5 | WP_067661840.1 or WP_067665382.1 | -
NTPP9: Nucleoside triphosphate pyrophosphorylase (itp) | H2O + ITP => H+ + IMP + Diphosphate | cytosol | 3.6.1.8 | WP_067660833.1 | -
NTD11: 5'-nucleotidase (IMP) | H2O + IMP => Inosine + Phosphate | cytosol | 3.1.3.5 | WP_067666047.1 | -
INSK: Insosine kinase | ATP + Inosine => ADP + H+ + IMP | cytosol | 2.7.1.73 | WP_067658899.1 | -
PUNP5: Purine-nucleoside phosphorylase (Inosine) | Inosine + Phosphate <=> Hypoxanthine + Alpha-D-Ribose 1-phosphate | cytosol | 2.4.2.15 | WP_067656303.1 | -
HXAND: Hypoxanthine dehydrogenase | H2O + Hypoxanthine + NAD+ => H+ + NADH + Xanthine | cytosol | 1.17.1.4 | WP_067664885.1 or WP_067664887.1 or WP_067664889.1 | -
PUNP7: Purine-nucleoside phosphorylase (Xanthosine) | Phosphate + Xanthosine <=> Alpha-D-Ribose 1-phosphate + Xanthine | cytosol | 2.4.2.1 | WP_067656303.1 | -
PUNP1: Purine-nucleoside phosphorylase (Adenosine) | Adenosine + Phosphate <=> Adenine + Alpha-D-Ribose 1-phosphate | cytosol | 2.4.2.1 | WP_067656303.1 | -
ADD: Adenine deaminase | Adenine + H+ + H2O => Hypoxanthine + Ammonium | cytosol | 3.5.4.2 | WP_067665131.1 | -
HXPRT: Hypoxanthine phosphoribosyltransferase (Hypoxanthine) | Hypoxanthine + 5-Phospho-alpha-D-ribose 1-diphosphate => IMP + Diphosphate | cytosol | 2.4.2.8 | WP_067661240.1 or WP_082766538.1 | -
PUNP6: Purine-nucleoside phosphorylase (Deoxyinosine) | Deoxyinosine + Phosphate <=> 2-Deoxy-D-ribose 1-phosphate + Hypoxanthine | cytosol | 2.4.2.4 | WP_067656303.1 | -
DURIPP: Deoxyuridine phosphorylase | Deoxyuridine + Phosphate <=> 2-Deoxy-D-ribose 1-phosphate + Uracil | cytosol | 2.4.2.4 | WP_067656303.1 or WP_067656309.1 | -
PUNP2: Purine-nucleoside phosphorylase (Deoxyadenosine) | Deoxyadenosine + Phosphate <=> 2-Deoxy-D-ribose 1-phosphate + Adenine | cytosol | 2.4.2.1 | WP_067656303.1 | -
PUNP4: Purine-nucleoside phosphorylase (Deoxyguanosine) | Deoxyguanosine + Phosphate <=> 2-Deoxy-D-ribose 1-phosphate + Guanine | cytosol | 2.4.2.4 | WP_067656303.1 | -
TMDPP: Thymidine phosphorylase | Phosphate + Thymidine <=> 2-Deoxy-D-ribose 1-phosphate + Thymine | cytosol | 2.4.2.4 | WP_067656309.1 | -
GUAD: Guanine deaminase | Guanine + H+ + H2O => Ammonium + Xanthine | cytosol | 3.5.4.3 | WP_067660766.1 | -
XAND: Xanthine dehydrogenase | H2O + NAD+ + Xanthine => H+ + NADH + Urate | cytosol | 1.17.1.4 | WP_067664885.1 or WP_067664887.1 or WP_067664889.1 | -
GUAPRT: Guanine phosphoribosyltransferase | Guanine + 5-Phospho-alpha-D-ribose 1-diphosphate => GMP + Diphosphate | cytosol | 2.4.2.8 | WP_067661240.1 or WP_082766538.1 | -
GK1: Guanylate kinase (GMP:ATP) | ATP + GMP <=> ADP + GDP | cytosol | 2.7.4.8 | WP_067661396.1 | -
NTD9: 5'-nucleotidase (GMP) | GMP + H2O => Guanosine + Phosphate | cytosol | 3.1.3.5 | WP_067657931.1 or WP_067666047.1 | -
GSNK: Guanosine kinase | ATP + Guanosine => ADP + GMP + H+ | cytosol | 2.7.1.73 | WP_067658899.1 | -
PUNP3: Purine-nucleoside phosphorylase (Guanosine) | Guanosine + Phosphate <=> Guanine + Alpha-D-Ribose 1-phosphate | cytosol | 2.4.2.15 | WP_067656303.1 | -
PYNP2r: Pyrimidine-nucleoside phosphorylase (uracil) | Phosphate + Uridine <=> Alpha-D-Ribose 1-phosphate + Uracil | cytosol | 2.4.2.3 | WP_067665403.1 | -
UPPRT: Uracil phosphoribosyltransferase | 5-Phospho-alpha-D-ribose 1-diphosphate + Uracil => Diphosphate + UMP | cytosol | 2.4.2.9 | WP_067657365.1 | -
NTD2: 5'-nucleotidase (UMP) | H2O + UMP => Phosphate + Uridine | cytosol | 3.1.3.5 | WP_067657931.1 or WP_067658264.1 or WP_067666047.1 | -
URIK2: Uridine kinase (GTP:Uridine) | GTP + Uridine => GDP + H+ + UMP | cytosol | 2.7.1.48 | WP_067654786.1 | -
UMPK: UMP kinase | ATP + UMP <=> ADP + UDP | cytosol | 2.7.4.4 | WP_067654518.1 or WP_067660611.1 | -
ADPT: Adenine phosphoribosyltransferase | Adenine + 5-Phospho-alpha-D-ribose 1-diphosphate => AMP + Diphosphate | cytosol | 2.4.2.8 | WP_067658887.1 | -
CSND: Cytosine deaminase | Cytosine + H+ + H2O => Ammonium + Uracil | cytosol | 3.5.4.1 | WP_067664649.1 | -
CYTK1: Cytidylate kinase (CMP) | ATP + CMP <=> ADP + CDP | cytosol | 2.7.4.25 | WP_067654518.1 | -
NDPK3: Nucleoside-diphosphate kinase (ATP:CDP) | ATP + CDP <=> ADP + CTP | cytosol | 2.7.4.6 | WP_067658868.1 or WP_067662941.1 | -
NTP5: Nucleoside-triphosphatase (CTP) | CTP + H2O => CDP + H+ + Phosphate | cytosol | 3.6.1.5 | WP_067661840.1 | -
RNDR3: Ribonucleoside-diphosphate reductase (CDP) | CDP + Reduced thioredoxin => DCDP + H2O + Oxidized thioredoxin | cytosol | 1.17.4.1 | WP_067664944.1 or (WP_067654504.1 and WP_067654506.1) or (WP_067654504.1 and WP_067654506.1 and WP_067658902.1) or (WP_067654504.1 and WP_067654506.1 and WP_067664944.1) | -
CYTK2: Cytidylate kinase (dCMP) | ATP + DCMP <=> ADP + DCDP | cytosol | 2.7.4.25 | WP_067654518.1 | -
NDPK7: Nucleoside-diphosphate kinase (ATP:dCDP) | ATP + DCDP <=> ADP + DCTP | cytosol | 2.7.4.6 | WP_067658868.1 or WP_067662941.1 | -
DCTPD: DCTP deaminase | DCTP + H+ + H2O => DUTP + Ammonium | cytosol | 3.5.4.13 | WP_067654782.1 | -
DUTPDP: DUTP diphosphatase | DUTP + H2O => DUMP + H+ + Diphosphate | cytosol | 3.6.1.23 | WP_067661454.1 | -
NTD1: 5'-nucleotidase (dUMP) | DUMP + H2O => Deoxyuridine + Phosphate | cytosol | 3.1.3.89 | WP_067657931.1 or WP_067662236.1 or WP_067665956.1 or WP_067666047.1 | -
DURIK1: Deoxyuridine kinase (ATP:Deoxyuridine) | ATP + Deoxyuridine => ADP + DUMP + H+ | cytosol | 2.7.1.21 | WP_067656876.1 | -
TMDS: Thymidylate synthase | DUMP + 5,10-Methylenetetrahydrofolate => 7,8-Dihydrofolate + DTMP | cytosol | 2.1.1.45 | WP_067654498.1 or WP_067662215.1 | -
DTMPK: DTMP kinase | ATP + DTMP <=> ADP + DTDP | cytosol | 2.7.4.9 | WP_067654775.1 | -
NDPK4: Nucleoside-diphosphate kinase (ATP:dTDP) | ATP + DTDP <=> ADP + DTTP | cytosol | 2.7.4.6 | WP_067658868.1 or WP_067662941.1 | -
NTPP7: Nucleoside triphosphate pyrophosphorylase (dttp) | DTTP + H2O => DTMP + H+ + Diphosphate | cytosol | 3.6.1.19 | WP_067666041.1 | -
NTD5: 5'-nucleotidase (dTMP) | DTMP + H2O => Phosphate + Thymidine | cytosol | 3.1.3.89 | WP_067657931.1 or WP_067662236.1 or WP_067665956.1 or WP_067666047.1 | -
TMDK1: Thymidine kinase (ATP:thymidine) | ATP + Thymidine => ADP + DTMP + H+ | cytosol | 2.7.1.21 | WP_067656876.1 | -
URIDK2r: Uridylate kinase (dUMP) | ATP + DUMP <=> ADP + DUDP | cytosol | 2.7.4.9 | WP_067660611.1 | -
NDPK6: Nucleoside-diphosphate kinase (ATP:dUDP) | ATP + DUDP <=> ADP + DUTP | cytosol | 2.7.4.6 | WP_067658868.1 or WP_067662941.1 | -
NTPP3: Nucleoside triphosphate pyrophosphorylase (dctp) | DCTP + H2O => DCMP + H+ + Diphosphate | cytosol | 3.6.1.65 | WP_067662257.1 or WP_067666041.1 | -
NTD3: 5'-nucleotidase (dCMP) | DCMP + H2O => Deoxycytidine + Phosphate | cytosol | 3.1.3.89 | WP_067657931.1 or WP_067662236.1 or WP_067665956.1 or WP_067666047.1 | -
DCYTD: Deoxycytidine deaminase | Deoxycytidine + H+ + H2O => Deoxyuridine + Ammonium | cytosol | 3.5.4.5 | WP_067657675.1 | -
NTPP4: Nucleoside triphosphate pyrophosphorylase (ctp) | CTP + H2O => CMP + H+ + Diphosphate | cytosol | 3.6.1.8 | WP_067662257.1 or WP_067666041.1 | -
RNTR3: Ribonucleoside triphosphate reductase  CTP | CTP + Reduced thioredoxin => DCTP + H2O + Oxidized thioredoxin | cytosol | 1.17.4.2 | WP_067658381.1 | -
RNTR3c: Ribonucleoside-triphosphate reductase (CTP) (flavodoxin) | CTP + Flavodoxin (reduced) - obsolete => DCTP + H2O + Flavodoxin (oxidized) - obsolete | cytosol | - | (WP_067658381.1 and WP_067665950.1) or (WP_067656942.1 and WP_067658378.1 and WP_067658381.1 and WP_067665950.1) | -
RNTR3c2: Ribonucleoside-triphosphate reductase (CTP) (flavodoxin) | CTP + 2 Flavodoxin reduced + 2 H+ => DCTP + 2 Flavodoxin semi oxidized + H2O | cytosol | - | (WP_067658381.1 and WP_067665950.1) or (WP_067656942.1 and WP_067658378.1 and WP_067658381.1 and WP_067665950.1) | -
DGUNC: Diguanylate cyclase | 2 GTP => 2 Diphosphate + Cyclic diguanosine monophosphate | cytosol | - | WP_067656601.1 or WP_067660428.1 or WP_067661001.1 or WP_067661135.1 or WP_067661601.1 or WP_067661603.1 or WP_067661865.1 or WP_067662571.1 or WP_067663137.1 or WP_067664135.1 or WP_067665391.1 or WP_073326017.1 or WP_082766719.1 | -
GTPHs: GTP amine hydrolysis (spontaneous) | GTP + H+ + H2O => Ammonium + XTP | cytosol | - | none (spontaneous) | -
NTPP11: Nucleoside triphosphate pyrophosphorylase (xtp) | H2O + XTP => H+ + Diphosphate + Xanthosine 5'-phosphate | cytosol | 3.6.1.66 | WP_067660833.1 | -
NTD10: 5'-nucleotidase (XMP) | H2O + Xanthosine 5'-phosphate => Phosphate + Xanthosine | cytosol | 3.1.3.5 | WP_067657931.1 or WP_067666047.1 | -
LDGUNPD: Linear diguanylate phosphodiesterase | H2O + 5-Phosphoguanylyl(3->5)guanosine => 2 GMP + H+ | cytosol | - | - | -
NDPK1: Nucleoside-diphosphate kinase (ATP:GDP) | ATP + GDP <=> ADP + GTP | cytosol | 2.7.4.6 | WP_067658868.1 or WP_067662941.1 | -
NDPK2: Nucleoside-diphosphate kinase (ATP:UDP) | ATP + UDP <=> ADP + UTP | cytosol | 2.7.4.6 | WP_067658868.1 or WP_067662941.1 | -
NTPP8: Nucleoside triphosphate pyrophosphorylase (utp) | H2O + UTP => H+ + Diphosphate + UMP | cytosol | 3.6.1.8 | WP_067666041.1 | -
RNTR4: Ribonucleoside triphosphate reductase  UTP | Reduced thioredoxin + UTP => DUTP + H2O + Oxidized thioredoxin | cytosol | 1.17.4.2 | WP_067658381.1 | -
RNTR4c: Ribonucleoside-triphosphate reductase (UTP) (flavodoxin) | UTP + Flavodoxin (reduced) - obsolete => DUTP + H2O + Flavodoxin (oxidized) - obsolete | cytosol | - | (WP_067658381.1 and WP_067665950.1) or (WP_067656942.1 and WP_067658378.1 and WP_067658381.1 and WP_067665950.1) | -
RNTR4c2: Ribonucleoside-triphosphate reductase (UTP) (flavodoxin) | 2 Flavodoxin reduced + 2 H+ + UTP => DUTP + 2 Flavodoxin semi oxidized + H2O | cytosol | - | (WP_067658381.1 and WP_067665950.1) or (WP_067656942.1 and WP_067658378.1 and WP_067658381.1 and WP_067665950.1) | -
NNATr: Nicotinate-nucleotide adenylyltransferase | ATP + H+ + Nicotinate D-ribonucleotide <=> Deamino-NAD+ + Diphosphate | cytosol | 2.7.7.18 | WP_067664303.1 | -
NTD11pp: 5'-nucleotidase (IMP) | H2O + IMP => Inosine + Phosphate | periplasm | 3.1.3.5 | - | -
NTD2pp: 5'-nucleotidase (UMP) | H2O + UMP => Phosphate + Uridine | periplasm | 3.1.3.5 | - | -
NTD4: 5'-nucleotidase (CMP) | CMP + H2O => Cytidine + Phosphate | cytosol | 3.1.3.91 | WP_067657931.1 or WP_067658264.1 or WP_067666047.1 | -
CYTD: Cytidine deaminase | Cytidine + H+ + H2O => Ammonium + Uridine | cytosol | 3.5.4.5 | WP_067657675.1 | -
CYTDK2: Cytidine kinase (GTP) | Cytidine + GTP => CMP + GDP + H+ | cytosol | 2.7.1.48 | WP_067654786.1 | -
NTD7: 5'-nucleotidase (AMP) | AMP + H2O => Adenosine + Phosphate | cytosol | 3.1.3.5 | WP_067657931.1 or WP_067666047.1 | -
ADA: Adenosine deaminase | Adenosine + H+ + H2O => Inosine + Ammonium | cytosol | 3.5.4.4 | WP_067658063.1 | -
ADNK1: Adenosine kinase | Adenosine + ATP => ADP + AMP + H+ | cytosol | 2.7.1.74 | WP_067658868.1 | -
NTP3: Nucleoside-triphosphatase (GTP) | GTP + H2O => GDP + H+ + Phosphate | cytosol | 3.6.5.6 | WP_067661840.1 | -
NTPP2: Nucleoside triphosphate pyrophosphorylase (gtp) | GTP + H2O => GMP + H+ + Diphosphate | cytosol | 3.6.1.8 | WP_067661616.1 or WP_067663474.1 or WP_067666041.1 | -
NTPP6: Nucleoside triphosphate pyrophosphorylase (atp) | ATP + H2O => AMP + H+ + Diphosphate | cytosol | 3.6.1.8 | WP_067666041.1 | -
NTPTP2: Nucleoside triphosphate tripolyhydrolase | GTP + H2O => Guanosine + Inorganic triphosphate | cytosol | - | WP_067665959.1 | -
RNDR1: Ribonucleoside-diphosphate reductase (ADP) | ADP + Reduced thioredoxin => DADP + H2O + Oxidized thioredoxin | cytosol | 1.17.4.1 | WP_067664944.1 or (WP_067654504.1 and WP_067654506.1) or (WP_067654504.1 and WP_067654506.1 and WP_067658902.1) or (WP_067654504.1 and WP_067654506.1 and WP_067664944.1) | -
DADK: Deoxyadenylate kinase | ATP + DAMP <=> ADP + DADP | cytosol | 2.7.4.3 | WP_067658868.1 or WP_067662386.1 | -
NDPK8: Nucleoside-diphosphate kinase (ATP:dADP) | ATP + DADP <=> ADP + DATP | cytosol | 2.7.4.6 | WP_067658868.1 or WP_067662941.1 | -
DATPHs: DATP amine hydrolysis (spontaneous) | DATP + H+ + H2O => DITP + Ammonium | cytosol | - | none (spontaneous) | -
NTPP10: Nucleoside triphosphate pyrophosphorylase (ditp) | DITP + H2O => DIMP + H+ + Diphosphate | cytosol | 3.6.1.66 | WP_067660833.1 | -
NTD12: 5'-nucleotidase (dIMP) | DIMP + H2O => Deoxyinosine + Phosphate | cytosol | - | WP_067662236.1 or WP_067665956.1 or WP_067666047.1 | -
NTPP5: Nucleoside triphosphate pyrophosphorylase (datp) | DATP + H2O => DAMP + H+ + Diphosphate | cytosol | 3.6.1.19 | WP_067666041.1 | -
NTD6: 5'-nucleotidase (dAMP) | DAMP + H2O => Deoxyadenosine + Phosphate | cytosol | 3.1.3.89 | WP_067657931.1 or WP_067662236.1 or WP_067665956.1 or WP_067666047.1 | -
DADA: Deoxyadenosine deaminase | Deoxyadenosine + H+ + H2O => Deoxyinosine + Ammonium | cytosol | 3.5.4.4 | WP_067658063.1 | -
RNDR2: Ribonucleoside-diphosphate reductase (GDP) | GDP + Reduced thioredoxin => DGDP + H2O + Oxidized thioredoxin | cytosol | 1.17.4.1 | WP_067664944.1 or (WP_067654504.1 and WP_067654506.1) or (WP_067654504.1 and WP_067654506.1 and WP_067658902.1) or (WP_067654504.1 and WP_067654506.1 and WP_067664944.1) | -
DGK1: Deoxyguanylate kinase (dGMP:ATP) | ATP + DGMP <=> ADP + DGDP | cytosol | 2.7.4.8 | WP_067661396.1 | -
NDPK5: Nucleoside-diphosphate kinase (ATP:dGDP) | ATP + DGDP <=> ADP + DGTP | cytosol | 2.7.4.6 | WP_067658868.1 or WP_067662941.1 | -
NTPP1: Nucleoside triphosphate pyrophosphorylase (dgtp) | DGTP + H2O => DGMP + H+ + Diphosphate | cytosol | 3.6.1.19 | WP_067661616.1 or WP_067663474.1 or WP_067666041.1 | -
NTD8: 5'-nucleotidase (dGMP) | DGMP + H2O => Deoxyguanosine + Phosphate | cytosol | 3.1.3.89 | WP_067657931.1 or WP_067662236.1 or WP_067665956.1 or WP_067666047.1 | -
NTPTP1: Nucleoside triphosphate tripolyhydrolase | DGTP + H2O => Deoxyguanosine + Inorganic triphosphate | cytosol | 3.1.5.1 | WP_067665959.1 | -
RNDR4: Ribonucleoside-diphosphate reductase (UDP) | Reduced thioredoxin + UDP => DUDP + H2O + Oxidized thioredoxin | cytosol | 1.17.4.1 | WP_067664944.1 or (WP_067654504.1 and WP_067654506.1) or (WP_067654504.1 and WP_067654506.1 and WP_067658902.1) or (WP_067654504.1 and WP_067654506.1 and WP_067664944.1) | -
RNTR1: Ribonucleoside triphosphate reductase  ATP | ATP + Reduced thioredoxin => DATP + H2O + Oxidized thioredoxin | cytosol | 1.17.4.2 | WP_067658381.1 | -
RNTR1c: Ribonucleoside-triphosphate reductase (ATP) (flavodoxin) | ATP + Flavodoxin (reduced) - obsolete => DATP + H2O + Flavodoxin (oxidized) - obsolete | cytosol | - | (WP_067658381.1 and WP_067665950.1) or (WP_067656942.1 and WP_067658378.1 and WP_067658381.1 and WP_067665950.1) | -
RNTR1c2: Ribonucleoside-triphosphate reductase (ATP) (flavodoxin) | ATP + 2 Flavodoxin reduced + 2 H+ => DATP + 2 Flavodoxin semi oxidized + H2O | cytosol | - | (WP_067658381.1 and WP_067665950.1) or (WP_067656942.1 and WP_067658378.1 and WP_067658381.1 and WP_067665950.1) | -
RNTR2: Ribonucleoside triphosphate reductase  GTP | GTP + Reduced thioredoxin => DGTP + H2O + Oxidized thioredoxin | cytosol | 1.17.4.2 | WP_067658381.1 | -
RNTR2c: Ribonucleoside-triphosphate reductase (GTP) (flavodoxin) | GTP + Flavodoxin (reduced) - obsolete => DGTP + H2O + Flavodoxin (oxidized) - obsolete | cytosol | - | (WP_067658381.1 and WP_067665950.1) or (WP_067656942.1 and WP_067658378.1 and WP_067658381.1 and WP_067665950.1) | -
RNTR2c2: Ribonucleoside-triphosphate reductase (GTP) (flavodoxin) | 2 Flavodoxin reduced + GTP + 2 H+ => DGTP + 2 Flavodoxin semi oxidized + H2O | cytosol | - | (WP_067658381.1 and WP_067665950.1) or (WP_067656942.1 and WP_067658378.1 and WP_067658381.1 and WP_067665950.1) | -

Genes: WP_067657931.1, WP_067658063.1, WP_067665131.1, WP_067658868.1, WP_067659760.1, WP_067660980.1, WP_082766715.1, WP_067658887.1, WP_067658390.1, WP_067665273.1, WP_067657181.1, WP_067664649.1, WP_067657675.1, WP_067654786.1, WP_067654518.1, WP_067662386.1, WP_067654782.1, WP_067661396.1, WP_067656601.1, WP_067660428.1, WP_067661001.1, WP_067661135.1, WP_067661601.1, WP_067661603.1, WP_067661865.1, WP_067662571.1, WP_067663137.1, WP_067664135.1, WP_067665391.1, WP_073326017.1, WP_082766719.1, WP_067654775.1, WP_067656876.1, WP_067656303.1, WP_067656309.1, WP_067661454.1, WP_067658899.1, WP_067660766.1, WP_067661240.1, WP_082766538.1, WP_067664885.1, WP_067664887.1, WP_067664889.1, WP_067662941.1, WP_067664303.1, WP_067662236.1, WP_067665956.1, WP_067666047.1, WP_067658264.1, WP_067661840.1, WP_067665382.1, WP_067661616.1, WP_067663474.1, WP_067666041.1, WP_067660833.1, WP_067662257.1, WP_067665959.1, WP_067664669.1, WP_067665403.1, WP_067664944.1, WP_067654504.1, WP_067654506.1, WP_067658902.1, WP_067658381.1, WP_067665950.1, WP_067656942.1, WP_067658378.1, WP_067654498.1, WP_067662215.1, WP_067660611.1, WP_067657365.1